One subsystem of AGORA2 Ruthenibacterium lactatiformans 668, a genome-scale metabolic model of Ruthenibacterium lactatiformans 668, version 2.01: 8 reactions and 9 genes.

- D-Erythrose 4-phosphate + Water + Phosphoenolpyruvate -> 2-Dehydro-3-deoxy-D-arabino-heptonate 7-phosphate + hydrogenphosphate in the cytosol. 3-deoxy-D-arabino-heptulosonate 7-phosphate synthetase (EC 4.1.2.15), encoded by unknown genes and (ASJ35_RS09430 or ASJ35_RS13195). MetaNetX MNXR1486.
- 2-Dehydro-3-deoxy-D-arabino-heptonate 7-phosphate -> 3-Dehydroquinate + hydrogenphosphate in the cytosol. 3-dehydroquinate synthase (EC 4.2.3.4), encoded by ASJ35_RS13215. MetaNetX MNXR1594.
- 3-Dehydroquinate -> 3-Dehydroshikimate + Water in the cytosol. 3-dehydroquinate dehydratase, irreversible (EC 4.2.1.10), encoded by ASJ35_RS13200. MetaNetX MNXR55233.
- 2-Oxoglutarate + L-phenylalanine <-> L-glutamate + keto-phenylpyruvate in the cytosol. Phenylalanine Transaminase (EC 2.6.1.1, 2.6.1.42, 2.6.1.5, 2.6.1.57, 2.6.1.58, 2.6.1.9), encoded by ASJ35_RS04545 and unknown gene. Rhea 25155; KEGG R00694; MetaNetX MNXR102631.
- proton + Prephenate -> Carbon dioxide + Water + keto-phenylpyruvate in the cytosol. prephenate dehydratase (EC 4.2.1.51), encoded by ASJ35_RS13220. MetaNetX MNXR4404.
- ATP + Shikimate -> ADP + proton + Shikimate 5-phosphate in the cytosol. shikimate kinase (EC 2.7.1.71), encoded by ASJ35_RS13205. MetaNetX MNXR4842.
- Phosphoenolpyruvate + Shikimate 5-phosphate <-> 5-O-(1-Carboxyvinyl)-3-phosphoshikimate + hydrogenphosphate in the cytosol. 3-phosphoshikimate 1-carboxyvinyltransferase (EC 2.5.1.19), encoded by ASJ35_RS13180. MetaNetX MNXR4464.
- 5-O-(1-Carboxyvinyl)-3-phosphoshikimate -> chorismate + hydrogenphosphate in the cytosol. chorismate synthase (EC 4.2.3.5), encoded by ASJ35_RS13210. MetaNetX MNXR1160.

Subsystem: Phenylalanine metabolism